Cell wall organisation > sporopollenin > export
Petunia axillaris, MapMan bin assignment (PLAZA 5.0)

Identifier: 21.8.2
Parent bin: Cell wall organisation > sporopollenin
Child terms with annotated genes: Cell wall organisation > sporopollenin > export > sporopollenin precursor exporter (1)

Cell wall organisation > sporopollenin > export > sporopollenin precursor exporter (1):
Peaxi162Scf00139g01031
